Nucleotide Salvage Pathway in Lutibacter agarilyticus DSM 29150
Subsystem of EMBL GEMs Lutibacter agarilyticus DSM 29150, a genome-scale metabolic model of Lutibacter agarilyticus DSM 29150. It holds 90 reactions and 44 genes.
The model file names no subsystems; reactions are grouped by the subsystem or pathway that their identifiers have in BiGG, VMH, KEGG or MetaCyc, so a group may be only a fragment of its pathway.

1. Adenylate kinase, EC 2.7.4.3
   AMP + ATP <-> 2 ADP  (cytosol)
   Genes: WP_089381011.1

2. Adentylate kinase (GTP), EC 2.7.4.4
   AMP + GTP <-> ADP + GDP  (cytosol)
   Genes: WP_089381011.1 or WP_089381710.1

3. Ap4A synthetase, EC 2.7.7
   2 ATP + H+ -> P1,P4-Bis(5'-adenosyl) tetraphosphate + Diphosphate  (cytosol)
   Genes: WP_089382475.1

4. Ap4A hydrolase, EC 3.6.1.41
   P1,P4-Bis(5'-adenosyl) tetraphosphate + H2O -> 2 ADP + 2 H+  (cytosol)

5. ATP amine hydrolysis (spontaneous), EC 3.5.4.18
   ATP + H+ + H2O -> ITP + Ammonium  (cytosol)
   Genes: none (spontaneous)

6. Adentylate kinase (ITP)
   AMP + ITP <-> ADP + IDP  (cytosol)
   Genes: WP_089381011.1

7. Nucleoside-triphosphatase (ITP), EC 3.6.1.5
   H2O + ITP -> H+ + IDP + Phosphate  (cytosol)
   Genes: WP_089380753.1

8. Nucleoside triphosphate pyrophosphorylase (itp), EC 3.6.1.8
   H2O + ITP -> H+ + IMP + Diphosphate  (cytosol)
   Genes: WP_089381214.1 or WP_089381910.1

9. 5'-nucleotidase (IMP), EC 3.1.3.5
   H2O + IMP -> Inosine + Phosphate  (cytosol)
   Genes: WP_089380985.1

10. Purine-nucleoside phosphorylase (Inosine), EC 2.4.2.15
   Inosine + Phosphate <-> Hypoxanthine + Alpha-D-Ribose 1-phosphate  (cytosol)
   Genes: WP_089381429.1

11. Hypoxanthine dehydrogenase, EC 1.17.1.4
   H2O + Hypoxanthine + NAD+ -> H+ + NADH + Xanthine  (cytosol)
   Genes: WP_089382110.1

12. Purine-nucleoside phosphorylase (Xanthosine), EC 2.4.2.1
   Phosphate + Xanthosine <-> Alpha-D-Ribose 1-phosphate + Xanthine  (cytosol)
   Genes: WP_089381429.1

13. Purine-nucleoside phosphorylase (Adenosine), EC 2.4.2.1
   Adenosine + Phosphate <-> Adenine + Alpha-D-Ribose 1-phosphate  (cytosol)
   Genes: WP_089381429.1

14. Adenine phosphoribosyltransferase, EC 2.4.2.8
   Adenine + 5-Phospho-alpha-D-ribose 1-diphosphate -> AMP + Diphosphate  (cytosol)
   Genes: WP_089381038.1

15. Purine-nucleoside phosphorylase (Deoxyadenosine), EC 2.4.2.1
   Deoxyadenosine + Phosphate <-> 2-Deoxy-D-ribose 1-phosphate + Adenine  (cytosol)
   Genes: WP_089381429.1

16. Deoxyuridine phosphorylase, EC 2.4.2.4
   Deoxyuridine + Phosphate <-> 2-Deoxy-D-ribose 1-phosphate + Uracil  (cytosol)
   Genes: WP_089381429.1

17. Purine-nucleoside phosphorylase (Deoxyguanosine), EC 2.4.2.4
   Deoxyguanosine + Phosphate <-> 2-Deoxy-D-ribose 1-phosphate + Guanine  (cytosol)
   Genes: WP_089381429.1

18. Purine-nucleoside phosphorylase (Deoxyinosine), EC 2.4.2.4
   Deoxyinosine + Phosphate <-> 2-Deoxy-D-ribose 1-phosphate + Hypoxanthine  (cytosol)
   Genes: WP_089381429.1

19. Purine-nucleoside phosphorylase (Guanosine), EC 2.4.2.15
   Guanosine + Phosphate <-> Guanine + Alpha-D-Ribose 1-phosphate  (cytosol)
   Genes: WP_089381429.1

20. Uracil phosphoribosyltransferase, EC 2.4.2.9
   5-Phospho-alpha-D-ribose 1-diphosphate + Uracil -> Diphosphate + UMP  (cytosol)
   Genes: WP_089380061.1 or WP_089381109.1 or WP_089381712.1

21. 5'-nucleotidase (UMP), EC 3.1.3.5
   H2O + UMP -> Phosphate + Uridine  (cytosol)
   Genes: WP_089380801.1 or WP_089380873.1 or WP_089380985.1

22. Uridine kinase  ATPUridine, EC 2.7.1.48
   ATP + Uridine -> ADP + H+ + UMP  (cytosol)
   Genes: WP_089380930.1

23. UMP kinase, EC 2.7.4.4
   ATP + UMP <-> ADP + UDP  (cytosol)
   Genes: WP_089381576.1 or WP_089382835.1

24. Uridine kinase (GTP:Uridine), EC 2.7.1.48
   GTP + Uridine -> GDP + H+ + UMP  (cytosol)
   Genes: WP_089380930.1

25. Xanthine dehydrogenase, EC 1.17.1.4
   H2O + NAD+ + Xanthine -> H+ + NADH + Urate  (cytosol)
   Genes: WP_089382110.1

26. Cytosine deaminase, EC 3.5.4.1
   Cytosine + H+ + H2O -> Ammonium + Uracil  (cytosol)
   Genes: WP_089380607.1

27. Cytidylate kinase (CMP), EC 2.7.4.25
   ATP + CMP <-> ADP + CDP  (cytosol)
   Genes: WP_089382835.1

28. Nucleoside-diphosphate kinase (ATP:CDP), EC 2.7.4.6
   ATP + CDP <-> ADP + CTP  (cytosol)
   Genes: WP_089379715.1

29. Nucleoside-triphosphatase (CTP), EC 3.6.1.5
   CTP + H2O -> CDP + H+ + Phosphate  (cytosol)
   Genes: WP_089380753.1

30. Pyruvate kinase(4), EC 2.7.1.40
   CDP + H+ + Phosphoenolpyruvate -> CTP + Pyruvate  (cytosol)
   Genes: WP_089380687.1

31. Nucleoside triphosphate pyrophosphorylase (ctp), EC 3.6.1.8
   CTP + H2O -> CMP + H+ + Diphosphate  (cytosol)
   Genes: WP_089381214.1

32. Ribonucleoside triphosphate reductase  CTP, EC 1.17.4.2
   CTP + Reduced thioredoxin -> DCTP + H2O + Oxidized thioredoxin  (cytosol)
   Genes: WP_089381877.1

33. Nucleoside-diphosphate kinase (ATP:dCDP), EC 2.7.4.6
   ATP + DCDP <-> ADP + DCTP  (cytosol)
   Genes: WP_089379715.1

34. Nucleoside triphosphate pyrophosphorylase (dctp), EC 3.6.1.65
   DCTP + H2O -> DCMP + H+ + Diphosphate  (cytosol)
   Genes: WP_089381214.1

35. Cytidylate kinase (dCMP), EC 2.7.4.25
   ATP + DCMP <-> ADP + DCDP  (cytosol)
   Genes: WP_089382835.1

36. 5'-nucleotidase (dCMP), EC 3.1.3.89
   DCMP + H2O -> Deoxycytidine + Phosphate  (cytosol)
   Genes: WP_089380801.1 or WP_089380985.1

37. Deoxycytidine deaminase, EC 3.5.4.5
   Deoxycytidine + H+ + H2O -> Deoxyuridine + Ammonium  (cytosol)
   Genes: WP_089381448.1

38. Deoxyuridine kinase (ATP:Deoxyuridine), EC 2.7.1.21
   ATP + Deoxyuridine -> ADP + DUMP + H+  (cytosol)
   Genes: WP_089381703.1

39. 5'-nucleotidase (dUMP), EC 3.1.3.89
   DUMP + H2O -> Deoxyuridine + Phosphate  (cytosol)
   Genes: WP_089380801.1 or WP_089380873.1 or WP_089380985.1

40. Thymidylate synthase, EC 2.1.1.45
   DUMP + 5,10-Methylenetetrahydrofolate -> 7,8-Dihydrofolate + DTMP  (cytosol)
   Genes: WP_089382316.1 or WP_089382711.1

41. DTMP kinase, EC 2.7.4.9
   ATP + DTMP <-> ADP + DTDP  (cytosol)

42. Nucleoside-diphosphate kinase (ATP:dTDP), EC 2.7.4.6
   ATP + DTDP <-> ADP + DTTP  (cytosol)
   Genes: WP_089379715.1

43. Nucleoside triphosphate pyrophosphorylase (dttp), EC 3.6.1.19
   DTTP + H2O -> DTMP + H+ + Diphosphate  (cytosol)
   Genes: WP_089381214.1

44. 5'-nucleotidase (dTMP), EC 3.1.3.89
   DTMP + H2O -> Phosphate + Thymidine  (cytosol)
   Genes: WP_089380801.1 or WP_089380873.1 or WP_089380985.1

45. Thymidine kinase (ATP:thymidine), EC 2.7.1.21
   ATP + Thymidine -> ADP + DTMP + H+  (cytosol)
   Genes: WP_089381703.1

46. Uridylate kinase (dUMP), EC 2.7.4.9
   ATP + DUMP <-> ADP + DUDP  (cytosol)
   Genes: WP_089382835.1

47. Nucleoside-diphosphate kinase (ATP:dUDP), EC 2.7.4.6
   ATP + DUDP <-> ADP + DUTP  (cytosol)
   Genes: WP_089379715.1

48. DUTP diphosphatase, EC 3.6.1.23
   DUTP + H2O -> DUMP + H+ + Diphosphate  (cytosol)
   Genes: WP_089380551.1 or WP_089381214.1

49. Ribonucleoside-diphosphate reductase (CDP), EC 1.17.4.1
   CDP + Reduced thioredoxin -> DCDP + H2O + Oxidized thioredoxin  (cytosol)
   Genes: WP_089380352.1 or WP_089380888.1 or WP_089382064.1 or (WP_089380596.1 and WP_089380597.1)

50. Diguanylate cyclase
   2 GTP -> 2 Diphosphate + Cyclic diguanosine monophosphate  (cytosol)
   Genes: WP_089380542.1 or WP_089380821.1 or WP_089381354.1 or WP_089381511.1 or WP_089382363.1 or WP_089382587.1

51. GTP amine hydrolysis (spontaneous)
   GTP + H+ + H2O -> Ammonium + XTP  (cytosol)
   Genes: none (spontaneous)

52. Nucleoside triphosphate pyrophosphorylase (xtp), EC 3.6.1.66
   H2O + XTP -> H+ + Diphosphate + Xanthosine 5'-phosphate  (cytosol)
   Genes: WP_089381910.1

53. 5'-nucleotidase (XMP), EC 3.1.3.5
   H2O + Xanthosine 5'-phosphate -> Phosphate + Xanthosine  (cytosol)
   Genes: WP_089380801.1 or WP_089380985.1

54. Linear diguanylate phosphodiesterase
   H2O + 5-Phosphoguanylyl(3->5)guanosine -> 2 GMP + H+  (cytosol)

55. Guanylate kinase (GMP:ATP), EC 2.7.4.8
   ATP + GMP <-> ADP + GDP  (cytosol)
   Genes: WP_089381710.1

56. 5'-nucleotidase (GMP), EC 3.1.3.5
   GMP + H2O -> Guanosine + Phosphate  (cytosol)
   Genes: WP_089380801.1 or WP_089380985.1

57. Nucleoside-diphosphate kinase (ATP:GDP), EC 2.7.4.6
   ATP + GDP <-> ADP + GTP  (cytosol)
   Genes: WP_089379715.1

58. Nucleoside-diphosphate kinase (ATP:UDP), EC 2.7.4.6
   ATP + UDP <-> ADP + UTP  (cytosol)
   Genes: WP_089379715.1

59. Nucleoside triphosphate pyrophosphorylase (utp), EC 3.6.1.8
   H2O + UTP -> H+ + Diphosphate + UMP  (cytosol)
   Genes: WP_089381214.1

60. Ribonucleoside triphosphate reductase  UTP, EC 1.17.4.2
   Reduced thioredoxin + UTP -> DUTP + H2O + Oxidized thioredoxin  (cytosol)
   Genes: WP_089381877.1

61. Nicotinate-nucleotide adenylyltransferase, EC 2.7.7.18
   ATP + H+ + Nicotinate D-ribonucleotide <-> Deamino-NAD+ + Diphosphate  (cytosol)
   Genes: WP_089381709.1

62. 5'-nucleotidase (UMP), EC 3.1.3.5
   H2O + UMP -> Phosphate + Uridine  (periplasm)
   Genes: WP_089380801.1

63. 5'-nucleotidase (CMP), EC 3.1.3.91
   CMP + H2O -> Cytidine + Phosphate  (cytosol)
   Genes: WP_089380801.1 or WP_089380985.1

64. Cytidine deaminase, EC 3.5.4.5
   Cytidine + H+ + H2O -> Ammonium + Uridine  (cytosol)
   Genes: WP_089381448.1

65. ATP:cytidine 5'-phosphotransferase, EC 2.7.1.48
   ATP + Cytidine -> ADP + CMP + H+  (cytosol)
   Genes: WP_089380930.1

66. Cytidine kinase (GTP), EC 2.7.1.48
   Cytidine + GTP -> CMP + GDP + H+  (cytosol)
   Genes: WP_089380930.1

67. 5'-nucleotidase (AMP), EC 3.1.3.5
   AMP + H2O -> Adenosine + Phosphate  (cytosol)
   Genes: WP_089380801.1 or WP_089380985.1

68. Adenosine kinase, EC 2.7.1.74
   Adenosine + ATP -> ADP + AMP + H+  (cytosol)
   Genes: WP_089380329.1 or WP_089381011.1 or WP_089382307.1

69. Nucleoside-triphosphatase (GTP), EC 3.6.5.6
   GTP + H2O -> GDP + H+ + Phosphate  (cytosol)
   Genes: WP_089380753.1

70. Nucleoside triphosphate pyrophosphorylase (gtp), EC 3.6.1.8
   GTP + H2O -> GMP + H+ + Diphosphate  (cytosol)
   Genes: WP_089381214.1 or WP_089382215.1

71. Nucleoside triphosphate pyrophosphorylase (atp), EC 3.6.1.8
   ATP + H2O -> AMP + H+ + Diphosphate  (cytosol)
   Genes: WP_089381214.1

72. Pyruvate kinase(2), EC 2.7.1.40
   H+ + Phosphoenolpyruvate + UDP -> Pyruvate + UTP  (cytosol)
   Genes: WP_089380687.1

73. Pyruvate kinase(3), EC 2.7.1.40
   GDP + H+ + Phosphoenolpyruvate -> GTP + Pyruvate  (cytosol)
   Genes: WP_089380687.1

74. Ribonucleoside-diphosphate reductase (ADP), EC 1.17.4.1
   ADP + Reduced thioredoxin -> DADP + H2O + Oxidized thioredoxin  (cytosol)
   Genes: WP_089380352.1 or WP_089380888.1 or WP_089382064.1 or (WP_089380596.1 and WP_089380597.1)

75. Deoxyadenylate kinase, EC 2.7.4.3
   ATP + DAMP <-> ADP + DADP  (cytosol)
   Genes: WP_089381011.1 or WP_089381206.1

76. Nucleoside-diphosphate kinase (ATP:dADP), EC 2.7.4.6
   ATP + DADP <-> ADP + DATP  (cytosol)
   Genes: WP_089379715.1

77. DATP amine hydrolysis (spontaneous)
   DATP + H+ + H2O -> DITP + Ammonium  (cytosol)
   Genes: none (spontaneous)

78. Nucleoside triphosphate pyrophosphorylase (ditp), EC 3.6.1.66
   DITP + H2O -> DIMP + H+ + Diphosphate  (cytosol)
   Genes: WP_089381214.1 or WP_089381910.1

79. 5'-nucleotidase (dIMP)
   DIMP + H2O -> Deoxyinosine + Phosphate  (cytosol)

80. Nucleoside triphosphate pyrophosphorylase (datp), EC 3.6.1.19
   DATP + H2O -> DAMP + H+ + Diphosphate  (cytosol)
   Genes: WP_089381214.1

81. 5'-nucleotidase (dAMP), EC 3.1.3.89
   DAMP + H2O -> Deoxyadenosine + Phosphate  (cytosol)
   Genes: WP_089380801.1 or WP_089380985.1

82. Ribonucleoside-diphosphate reductase (GDP), EC 1.17.4.1
   GDP + Reduced thioredoxin -> DGDP + H2O + Oxidized thioredoxin  (cytosol)
   Genes: WP_089380352.1 or WP_089380888.1 or WP_089382064.1 or (WP_089380596.1 and WP_089380597.1)

83. Deoxyguanylate kinase (dGMP:ATP), EC 2.7.4.8
   ATP + DGMP <-> ADP + DGDP  (cytosol)
   Genes: WP_089381710.1

84. Nucleoside-diphosphate kinase (ATP:dGDP), EC 2.7.4.6
   ATP + DGDP <-> ADP + DGTP  (cytosol)
   Genes: WP_089379715.1

85. Nucleoside triphosphate pyrophosphorylase (dgtp), EC 3.6.1.19
   DGTP + H2O -> DGMP + H+ + Diphosphate  (cytosol)
   Genes: WP_089381214.1 or WP_089382215.1

86. 5'-nucleotidase (dGMP), EC 3.1.3.89
   DGMP + H2O -> Deoxyguanosine + Phosphate  (cytosol)
   Genes: WP_089380801.1 or WP_089380985.1

87. Nucleoside triphosphate tripolyhydrolase, EC 3.1.5.1
   DGTP + H2O -> Deoxyguanosine + Inorganic triphosphate  (cytosol)
   Genes: WP_089380685.1

88. Ribonucleoside-diphosphate reductase (UDP), EC 1.17.4.1
   Reduced thioredoxin + UDP -> DUDP + H2O + Oxidized thioredoxin  (cytosol)
   Genes: WP_089380352.1 or WP_089380888.1 or WP_089382064.1 or (WP_089380596.1 and WP_089380597.1)

89. Ribonucleoside triphosphate reductase  ATP, EC 1.17.4.2
   ATP + Reduced thioredoxin -> DATP + H2O + Oxidized thioredoxin  (cytosol)
   Genes: WP_089381877.1

90. Ribonucleoside triphosphate reductase  GTP, EC 1.17.4.2
   GTP + Reduced thioredoxin -> DGTP + H2O + Oxidized thioredoxin  (cytosol)
   Genes: WP_089381877.1